# Secondary metabolism > phenolics > flavonoid biosynthesis > flavanones > chalcone isomerase

Organism: Panicum hallii
Source: MapMan bin assignment (PLAZA 5.0)

Genes assigned to this bin (4):
- Pahal.3G008000
- Pahal.8G008800
- Pahal.9G032500
- Pahal.3G142600

Identifier: 9.2.2.3.1
Parent bin: Secondary metabolism > phenolics > flavonoid biosynthesis > flavanones
